Glutamatergic synapse - Meriones unguiculatus (Mongolian gerbil)
KEGG pathway mun04724
Organism: Meriones unguiculatus (Mongolian gerbil) (Eukaryotes > Animals > Mammals > Rodents)
The steps and any description are KEGG's general ones. This genome's genes are matched to them by orthology.
Class: Organismal Systems > Nervous system

## Interactions and regulation (reference wiring, genes placed by orthology)
Grm7 activates Gnai1 group (Gnai1, Gnai3, Gnai2, Gnao1, Gnb1, Gnb2, Gnb3, Gnb4, Gnb5, Gng2, Gng3, Gng4, Gng5, Gng7, Gng8, Gng10, Gng11, Gng14, Gng12, Gng13, Gngt1, Gngt2).
Gnai1 group activates Kcnj3.
Gnai1 group inhibits Adcy1 group (Adcy1, Adcy2, Adcy3, Adcy4, Adcy5, Adcy6, Adcy7, Adcy8, Adcy9) and Cacna1a.
Adcy1 group activates 3',5'-Cyclic AMP.
3',5'-Cyclic AMP activates Prkaca/Prkacb/110564555 [PKA].
Kcnj3 inhibits Cacna1a.
Lzts3 binds Shank1/Shank2/Shank3.
Shank1/Shank2/Shank3 binds Homer2/Homer1/Homer3.
Homer2/Homer1/Homer3 binds Homer2/Homer1/Homer3.
Homer2/Homer1/Homer3 binds Grm1/Grm5.
Grm1/Grm5 activates Grin1 group (Grin1, Grin2a, Grin2c, Grin2d, Grin3a, Grin3b), Trpc1, Gnaq and 110563608 [GNAS].
Grm1/Grm5 binds Homer2/Homer1/Homer3.
Grm1/Grm5 binds Ncdn.
Grin1 group binds Dlg4.
Dlg4 binds Dlgap1.
Dlgap1 binds Shank1/Shank2/Shank3.
110563608 [GNAS] activates Adcy1 group.
Adcy1 group activates L-Glutamine.
L-Glutamine activates Prkaca/Prkacb/110564555 [PKA].
Gnaq activates Plcb2 group (Plcb2, Plcb3, Plcb1, 110563159 [PLCB]).
Plcb2 group activates D-myo-Inositol 1,4,5-trisphosphate and Diacylglycerol.
Diacylglycerol activates Prkca/Prkcb/Prkcg.
Prkca/Prkcb/Prkcg activates Pla2g4a group (Pla2g4a, Pla2g4b, Pla2g4e, Pla2g4d, Pla2g4f), Pld1/Pld2 and Mapk3/Mapk1.
D-myo-Inositol 1,4,5-trisphosphate activates Itpr1/Itpr2/Itpr3.
Homer2/Homer1/Homer3 binds Itpr1/Itpr2/Itpr3.
Ppp3cc group (Ppp3cc, Ppp3cb, Ppp3ca, Ppp3r1, Ppp3r2) activates Grm1/Grm5.
L-Glutamate activates Grm5, Grm3, Grm4/Grm8, Grm2/Grm3, Grik1 group (Grik1, Grik2, Grik3, Grik4, Grik5), Gria1 group (Gria1, Gria2, Gria3, Gria4), Grin1 group, Grm1/Grm5, Grm4/Grm6 and Grm7/Grm8.
Grm2/Grm3 activates Gnai1 group and Grk3/Grk2.
Grm4/Grm8 activates Gnai1 group.
Grm2/Grm3 activates Gnai3 group (Gnai1, Gnai3, Gnai2, Gnao1).
Gnai3 group inhibits Adcy1 group.
Grm7/Grm8 activates Gnai3 group.
Grm4/Grm6 activates Gnai3 group.
Calcium cation activates Prkca/Prkcb/Prkcg.

## Genes
Grk3 (110554001): beta-adrenergic receptor kinase 2 isoform X1 [K00910; EC 2.7.11.15]
Grk2 (110560356): beta-adrenergic receptor kinase 1 [K00910; EC 2.7.11.15]
Pld1 (110553679): phospholipase D1 isoform X1 [K01115; EC 3.1.4.4]
Pld2 (110557322): phospholipase D2 [K01115; EC 3.1.4.4]
Gls2 (110548970): glutaminase liver isoform, mitochondrial isoform X3 [K01425; EC 3.5.1.2]
Gls (110552022): glutaminase kidney isoform, mitochondrial isoform X1 [K01425; EC 3.5.1.2]
Glul (110546187): glutamine synthetase [K01915; EC 6.3.1.2]
Prkca (110555335): protein kinase C alpha type [K02677; EC 2.7.11.13]
Cacna1a (110545836): voltage-dependent P/Q-type calcium channel subunit alpha-1A isoform X1 [K04344]
Prkaca (110545842): cAMP-dependent protein kinase catalytic subunit alpha isoform X1 [K04345; EC 2.7.11.11]
Prkacb (110555016): cAMP-dependent protein kinase catalytic subunit beta isoform X1 [K04345; EC 2.7.11.11]
110564555: cGMP-dependent protein kinase 1 [K04345; EC 2.7.11.11]
Gng14 (110545821): putative guanine nucleotide-binding protein G(I)/G(S)/G(O) subunit gamma-14 [K04347]
Gng12 (110558424): guanine nucleotide-binding protein G(I)/G(S)/G(O) subunit gamma-12 [K04347]
Ppp3cc (110551668): serine/threonine-protein phosphatase 2B catalytic subunit gamma isoform isoform X2 [K04348; EC 3.1.3.16]
Ppp3cb (110551992): serine/threonine-protein phosphatase 2B catalytic subunit beta isoform isoform X4 [K04348; EC 3.1.3.16]
Ppp3ca (110555973): protein phosphatase 3 catalytic subunit alpha isoform X1 [K04348; EC 3.1.3.16]
Mapk3 (110547978): mitogen-activated protein kinase 3 [K04371; EC 2.7.11.24]
Mapk1 (110553796): mitogen-activated protein kinase 1 isoform X2 [K04371; EC 2.7.11.24]
Gnao1 (110561150): guanine nucleotide-binding protein G(o) subunit alpha isoform X1 [K04534]
Gnb1 (110559917): guanine nucleotide-binding protein G(I)/G(S)/G(T) subunit beta-1 [K04536]
Gnb2 (110556769): guanine nucleotide-binding protein G(I)/G(S)/G(T) subunit beta-2 [K04537]
Gnb4 (110556251): guanine nucleotide-binding protein subunit beta-4 [K04538]
Gnb5 (110545481): guanine nucleotide-binding protein subunit beta-5 [K04539]
Gng3 (110557460): guanine nucleotide-binding protein G(I)/G(S)/G(O) subunit gamma-3 [K04540]
Gng4 (110558140): guanine nucleotide-binding protein G(I)/G(S)/G(O) subunit gamma-4 [K04541]
Gng5 (110540240): guanine nucleotide-binding protein G(I)/G(S)/G(O) subunit gamma-5 [K04542]
Gng7 (110555606): guanine nucleotide-binding protein G(I)/G(S)/G(O) subunit gamma-7 [K04543]
Gng8 (110552633): guanine nucleotide-binding protein G(I)/G(S)/G(O) subunit gamma-8 [K04544]
Gng10 (110557441): guanine nucleotide-binding protein G(I)/G(S)/G(O) subunit gamma-10 [K04545]
Gng11 (110565823): guanine nucleotide-binding protein G(I)/G(S)/G(O) subunit gamma-11 [K04546]
Gng13 (110548730): guanine nucleotide-binding protein G(I)/G(S)/G(O) subunit gamma-13 [K04547]
Gngt1 (110565822): guanine nucleotide-binding protein G(T) subunit gamma-T1 isoform X1 [K04548]
Gngt2 (110553430): guanine nucleotide-binding protein G(I)/G(S)/G(O) subunit gamma-T2 [K04549]
Grm1 (110566206): metabotropic glutamate receptor 1 isoform X1 [K04603]
Grm5 (110539846): metabotropic glutamate receptor 5 isoform X1 [K04604]
Grm2 (110560900): metabotropic glutamate receptor 2 [K04605]
Grm3 (110555235): metabotropic glutamate receptor 3 [K04606]
Grm4 (110543779): metabotropic glutamate receptor 4 [K04607]
Grm6 (110559093): metabotropic glutamate receptor 6 [K04608]
Grm7 (110542286): metabotropic glutamate receptor 7 [K04609]
Grm8 (110566052): metabotropic glutamate receptor 8 [K04610]
Gnai1 (110539607): guanine nucleotide-binding protein G(i) subunit alpha-1 [K04630]
Gnai3 (110545517): guanine nucleotide-binding protein G(i) subunit alpha-3 [K04630]
Gnai2 (110564775): guanine nucleotide-binding protein G(i) subunit alpha-2 [K04630]
110563608: guanine nucleotide-binding protein G(s) subunit alpha [K04632]
Gnaq (110562511): guanine nucleotide-binding protein G(q) subunit alpha [K04634]
Cacna1c (110541273): voltage-dependent L-type calcium channel subunit alpha-1C isoform X1 [K04850]
Cacna1d (110547567): voltage-dependent L-type calcium channel subunit alpha-1D isoform X1 [K04851]
Itpr1 (110552142): inositol 1,4,5-trisphosphate receptor type 1 [K04958]
Itpr2 (110558908): inositol 1,4,5-trisphosphate receptor type 2 isoform X1 [K04959]
Itpr3 (110543748): inositol 1,4,5-trisphosphate receptor type 3 [K04960]
Trpc1 (110558276): transient receptor potential cation channel subfamily C member 1 [K04964]
Kcnj3 (110540987): G protein-activated inward rectifier potassium channel 1 isoform X1 [K04997]
Gria1 (110551757): glutamate receptor 1 isoform X1 [K05197]
Gria2 (110565366): glutamate receptor 2 isoform X6 [K05198]
Gria3 (110565889): glutamate receptor 3 isoform X1 [K05199]
Gria4 (110552644): glutamate receptor 4 isoform X4 [K05200]
Grik1 (110539883): glutamate receptor, ionotropic kainate 1 [K05201]
Grik2 (110565115): glutamate receptor, ionotropic kainate 2 [K05202]
Grik3 (110540039): glutamate receptor, ionotropic kainate 3 [K05203]
Grik4 (110559823): glutamate receptor, ionotropic kainate 4 [K05204]
Grik5 (110566406): glutamate receptor, ionotropic kainate 5 [K05205]
Grin1 (110556997): glutamate receptor ionotropic, NMDA 1 isoform X1 [K05208]
Grin2a (110561693): glutamate receptor ionotropic, NMDA 2A [K05209]
Grin2c (110547611): glutamate receptor ionotropic, NMDA 2C isoform X1 [K05211]
Grin2d (110550476): glutamate receptor ionotropic, NMDA 2D isoform X1 [K05212]
Grin3a (110561324): glutamate receptor ionotropic, NMDA 3A isoform X1 [K05213]
Grin3b (110551337): glutamate receptor ionotropic, NMDA 3B [K05214]
Slc1a1 (110547014): excitatory amino acid transporter 3 isoform X1 [K05612]
Slc1a2 (110542756): excitatory amino acid transporter 2 isoform X1 [K05613]
Slc1a3 (110565630): excitatory amino acid transporter 1 [K05614]
Slc1a6 (110559869): excitatory amino acid transporter 4 [K05617]
Slc1a7 (110564016): excitatory amino acid transporter 5 [K05618]
Plcb2 (110550598): 1-phosphatidylinositol 4,5-bisphosphate phosphodiesterase beta-2 isoform X1 [K05858; EC 3.1.4.11]
Plcb3 (110551595): 1-phosphatidylinositol 4,5-bisphosphate phosphodiesterase beta-3 [K05858; EC 3.1.4.11]
Plcb1 (110555720): 1-phosphatidylinositol 4,5-bisphosphate phosphodiesterase beta-1 isoform X1 [K05858; EC 3.1.4.11]
110563159: 1-phosphatidylinositol 4,5-bisphosphate phosphodiesterase beta-4 isoform X1 [K05858; EC 3.1.4.11]
Ppp3r1 (110558957): calcineurin subunit B type 1 [K06268]
Ppp3r2 (110561325): calcineurin subunit B type 2 [K06268]
Gnb3 (110548560): guanine nucleotide-binding protein G(I)/G(S)/G(T) subunit beta-3 [K07825]
Gng2 (110557636): guanine nucleotide-binding protein G(I)/G(S)/G(O) subunit gamma-2 isoform X1 [K07826]
Adcy1 (110555169): adenylate cyclase type 1 [K08041; EC 4.6.1.1]
Adcy2 (110550962): adenylate cyclase type 2 isoform X1 [K08042; EC 4.6.1.1]
Adcy3 (110555185): adenylate cyclase type 3 isoform X3 [K08043; EC 4.6.1.1]
Adcy4 (110556521): adenylate cyclase type 4 isoform X1 [K08044; EC 4.6.1.1]
Adcy5 (110547229): adenylate cyclase type 5 [K08045; EC 4.6.1.1]
Adcy6 (110559444): adenylate cyclase type 6 isoform X2 [K08046; EC 4.6.1.1]
Adcy7 (110560723): adenylate cyclase type 7 isoform X1 [K08047; EC 4.6.1.1]
Adcy8 (110561696): adenylate cyclase type 8 isoform X1 [K08048; EC 4.6.1.1]
Adcy9 (110545944): adenylate cyclase type 9 isoform X1 [K08049; EC 4.6.1.1]
Dlg4 (110555094): disks large homolog 4 isoform X3 [K11828]
Slc17a7 (110546835): vesicular glutamate transporter 1 [K12302]
Slc17a8 (110553662): vesicular glutamate transporter 3 [K12302]
Slc17a6 (110561295): vesicular glutamate transporter 2 [K12302]
Slc38a3 (110564785): sodium-coupled neutral amino acid transporter 3 [K13576]
Slc38a2 (110546176): sodium-coupled neutral amino acid symporter 2 isoform X1 [K14207]
Slc38a1 (110546171): sodium-coupled neutral amino acid symporter 1 [K14990]
Dlgap1 (110558485): discs, large-associated protein 1 [K15008]
Shank1 (110541105): SH3 and multiple ankyrin repeat domains protein [K15009]
Shank2 (110546488): SH3 and multiple ankyrin repeat domains protein [K15009]
Shank3 (110566472): SH3 and multiple ankyrin repeat domains protein [K15009]
Homer2 (110546321): homer [K15010]
Homer1 (110547089): homer [K15010]
Homer3 (110549175): homer [K15010]
Pla2g4a (110553491): cytosolic phospholipase A2 isoform X1 [K16342; EC 3.1.1.4]
Pla2g4b (110554755): cytosolic phospholipase A2 beta isoform X2 [K16342; EC 3.1.1.4]
Pla2g4e (110554759): cytosolic phospholipase A2 epsilon isoform X2 [K16342; EC 3.1.1.4]
Pla2g4d (110554765): LOW QUALITY PROTEIN: cytosolic phospholipase A2 delta [K16342; EC 3.1.1.4]
Pla2g4f (110554773): cytosolic phospholipase A2 zeta isoform X1 [K16342; EC 3.1.1.4]
Prkcb (110559612): protein kinase C beta type isoform X1 [K19662; EC 2.7.11.13]
Prkcg (110556016): protein kinase C gamma type [K19663; EC 2.7.11.13]
Lzts3 (110558613): leucine zipper putative tumor suppressor 3 [K26472]
Ncdn (110557893): neurochondrin [K27819]
